1-deoxy-D-xylulose 5-phosphate biosynthesis in Vreelandella sulfidaeris

Class: Metabolic intermediate biosynthesis. Proteins placed by automatic annotation (unreviewed entries).

Sub-pathway: 1-deoxy-D-xylulose 5-phosphate from D-glyceraldehyde 3-phosphate and pyruvate
Step 1 of 1: 1-deoxy-D-xylulose-5-phosphate synthase (EC 2.2.1.7). Genes: dxs (DQ400_14690, A0A365TKI2)
  D-glyceraldehyde 3-phosphate + pyruvate + H(+) = 1-deoxy-D-xylulose 5-phosphate + CO2 [RHEA:12605]
